Organism: Planococcus maritimus. Proteins placed by automatic annotation (unreviewed entries).

Other members. Genes: H1Q58_13265 (A0A7D7SG31)

Pathway: butanoate metabolism (lipid metabolism) in Planococcus maritimus.
